Rahnella aquatilis H145
=======================

Carbohydrate-active enzymes of this genome, by CAZy family (locus or protein name [GenBank protein]).
Taxonomy ID: 34038
Lineage: cellular organisms; Bacteria; Pseudomonadati; Pseudomonadota; Gammaproteobacteria; Enterobacterales; Yersiniaceae; Rahnella
Glycoside Hydrolases (GH) in 81 proteins; GlycosylTransferases (GT) in 51 proteins; Polysaccharide Lyases (PL) in 4 proteins; Carbohydrate Esterases (CE) in 5 proteins; Carbohydrate-Binding Modules (CBM) in 12 proteins

GH1
  FS594_23895 [UJD91816.1]
  FS594_20975 [UJD91066.1]
  FS594_08865 (AscB) [UJD88895.1]
  FS594_00905 [UJD87463.1]
  FS594_04325 [UJD88070.1]
  FS594_12620 [UJD89571.1]
GH2
  FS594_26500 (UidA) [UJD92317.1]
  FS594_19015 [UJD90713.1]
GH3
  FS594_15940 (NagZ) [UJD91722.1]
  FS594_08840 [UJD88890.1]
  FS594_10425 [UJD89178.1]
  FS594_03175 (BglX) [UJD87869.1]
GH4
  FS594_24965 [UJD92009.1]
  FS594_24110 [UJD92227.1]
GH5
  FS594_12615 [UJD89570.1]
GH8
  FS594_00510 [UJD87391.1]
GH13
  FS594_24480 (AmyA) [UJD91918.1]
  FS594_21000 [UJD91071.1]
  FS594_21100 [UJD91088.1]
  FS594_27415 [UJD92462.1]
  FS594_23850 (TreY) [UJD91807.1]
  FS594_17915 [UJD90509.1]
  FS594_03090 (TreC) [UJD87853.1]
GH18
  FS594_14570 [UJD89904.1]
GH18+CBM5
  FS594_14560 [UJD89902.1]
GH23
  FS594_20580 (SltY) [UJD90995.1]
  FS594_19200 (MltC) [UJD90750.1]
  FS594_18445 (MltF) [UJD90607.1]
  FS594_15060 [UJD89992.1]
  FS594_11790 [UJD89417.1]
GH23+CBM50+CBM50
  FS594_04885 (MltD) [UJD88169.1]
GH24
  FS594_08630 [UJD91642.1]
  FS594_25510 [UJD92105.1]
  FS594_19830 [UJD90860.1]
  FS594_15680 [UJD90101.1]
  FS594_03780 [UJD87975.1]
GH28
  FS594_26995 (fragment) [UJD92396.1]
GH31
  FS594_24895 [UJD91997.1]
  FS594_21845 [UJD91229.1]
  FS594_05545 [UJD88288.1]
  FS594_13300 (YicI) [UJD89698.1]
GH32
  FS594_25985 [UJD92189.1]
  FS594_27500 [UJD92474.1]
GH33
  FS594_20030 [UJD90889.1]
GH36
  FS594_00085 [UJD87316.1]
GH37
  FS594_24350 (TreF) [UJD92232.1]
GH38
  FS594_04040 (MngB) [UJD88019.1]
GH39
  FS594_19405 [UJD90788.1]
GH42
  FS594_27345 [UJD92449.1]
  FS594_07955 [UJD88732.1]
GH43
  FS594_20095 [UJD90902.1]
GH43+CBM91
  FS594_20980 [UJD91067.1]
GH53
  FS594_07950 [UJD88731.1]
GH65
  FS594_21065 [UJD91082.1]
GH68
  FS594_27305 (SacB) [UJD92441.1]
GH73
  FS594_09260 (FlgJ) [UJD88967.1]
GH77
  FS594_01035 (MalQ) [UJD87489.1]
  FS594_03195 (MalQ) [UJD87873.1]
GH78
  FS594_11190 [UJD89305.1]
GH88
  FS594_10215 [UJD89137.1]
GH91
  FS594_26530 [UJD92323.1]
GH102
  FS594_04485 (MltA) [UJD88098.1]
GH103
  FS594_03660 (MltB) [UJD87957.1]
  FS594_10630 [UJD89215.1]
GH105
  FS594_22940 [UJD91411.1]
GH127
  FS594_05615 [UJD88302.1]
GH154
  FS594_10225 [UJD89139.1]
GH186
  FS594_16150 [UJD90191.1]
  FS594_10240 [UJD89142.1]
GHnc
  FS594_28585 [UJD92683.1]
  FS594_26350 [UJD92289.1]
  FS594_01975 [UJD87662.1]
  FS594_01945 [UJD87656.1]
  FS594_13950 [UJD89813.1]
  FS594_15985 (MltG) [UJD90159.1]
GT2
  FS594_23225 [UJD91468.1]
  FS594_23245 [UJD91472.1]
  FS594_04815 [UJD91610.1]
  FS594_24560 [UJD91933.1]
  FS594_07905 [UJD88724.1]
  FS594_19385 [UJD90784.1]
  FS594_11570 (BcsA) [UJD89375.1]
  FS594_09025 [UJD88924.1]
  FS594_16145 (MdoH) [UJD90190.1]
  FS594_12350 [UJD89522.1]
  FS594_00530 (BcsA) [UJD87395.1]
  FS594_14985 (ArnC) [UJD89979.1]
GT4
  FS594_23235 [UJD91470.1]
  FS594_23175 [UJD91458.1]
  FS594_19400 [UJD90787.1]
  FS594_19220 [UJD90754.1]
  FS594_09030 [UJD88925.1]
  FS594_19420 [UJD90791.1]
  FS594_19205 [UJD90751.1]
  FS594_19370 [UJD90781.1]
  FS594_19210 [UJD90752.1]
  FS594_19415 [UJD90790.1]
GT5
  FS594_00955 (GlgA) [UJD87473.1]
GT8
  FS594_23215 [UJD91466.1]
GT9
  FS594_23230 (RfaQ) [UJD91469.1]
  FS594_23205 (RfaC) [UJD91464.1]
  FS594_23200 (RfaF) [UJD91463.1]
  FS594_16265 [UJD90209.1]
GT19
  FS594_04650 (LpxB) [UJD88131.1]
GT20
  FS594_24355 (OtsA) [UJD91898.1]
GT21
  FS594_12360 [UJD89524.1]
GT26
  FS594_22730 (RffM) [UJD91377.1]
GT28
  FS594_20200 (MurG) [UJD90923.1]
GT30
  FS594_23240 [UJD91471.1]
GT35
  FS594_00960 [UJD87474.1]
  FS594_01030 (MalP) [UJD87488.1]
  FS594_03190 (MalP) [UJD87872.1]
GT51
  FS594_21220 (MtgA) [UJD91111.1]
  FS594_01145 (PbpC) [UJD87511.1]
  FS594_01220 (MrcA) [UJD87525.1]
  FS594_19680 (MrcB) [UJD90837.1]
GT56
  FS594_22740 [UJD91379.1]
GT81
  FS594_12050 [UJD89467.1]
GT83
  FS594_14970 (ArnT) [UJD89976.1]
GT111+GT8
  FS594_09015 [UJD88922.1]
GT119
  FS594_20205 (FtsW) [UJD90924.1]
  FS594_17380 (MrdB) [UJD90410.1]
GT120
  FS594_22735 (WzyE) [UJD91378.1]
GT121
  FS594_23220 [UJD91467.1]
GTnc
  FS594_22765 [UJD91384.1]
PL9
  FS594_24370 [UJD91900.1]
PL17
  FS594_11165 [UJD89300.1]
PL22
  FS594_24490 [UJD91920.1]
PL38
  FS594_11160 [UJD89299.1]
CE4
  FS594_04940 (PuuE) [UJD88179.1]
CE8
  FS594_16835 [UJD90314.1]
CE9
  FS594_17240 (NagA) [UJD91734.1]
CE11
  FS594_20170 (LpxC) [UJD90917.1]
CE15
  FS594_28370 [UJD92614.1]
CBM5+CBM5+GH18
  FS594_03200 [UJD87874.1]
CBM5+GH18
  FS594_01440 [UJD87567.1]
CBM48+GH13
  FS594_23855 (TreZ) [UJD91808.1]
  FS594_12030 (GlgX) [UJD89463.1]
  FS594_00945 (GlgX) [UJD87471.1]
  FS594_00940 (GlgB) [UJD87470.1]
CBM50
  FS594_10530 (MepM) [UJD89196.1]
  FS594_03645 (NlpD) [UJD87955.1]
CBM50+CBM50
  FS594_02590 (AmiB) [UJD87761.1]